AMP biosynthesis via salvage pathway in Sulfuritortus calidifontis

Class: Purine metabolism. Proteins placed by automatic annotation (unreviewed entries).

Sub-pathway: AMP from ADP
Step 1 of 1: adenylate kinase (EC 2.7.4.3). Genes: adk (EDC61_101158, A0A4R3K124)
  AMP + ATP = 2 ADP [RHEA:12973]
